PHAs Metabolism in Tateyamaria omphalii DOK1 4
Subsystem of EMBL GEMs Tateyamaria omphalii DOK1 4, a genome-scale metabolic model of Tateyamaria omphalii DOK1 4. It holds 14 reactions and 2 genes.
The model file names no subsystems; reactions are grouped by the subsystem or pathway that their identifiers have in BiGG, VMH, KEGG or MetaCyc, so a group may be only a fragment of its pathway.

1. DPHAPC100
   Coenzyme A + C10:0-Medium-chain length Polyhydroxyalkanoate. -> (R)-Hydroxydecanoyl-CoA + Medium-chain length Polyhydroxyalkanoate growing.  (cytosol)

2. PHAPC100
   (R)-Hydroxydecanoyl-CoA + Medium-chain length Polyhydroxyalkanoate growing. -> Coenzyme A + C10:0-Medium-chain length Polyhydroxyalkanoate.  (cytosol)
   Genes: WP_076630124.1 or WP_076630515.1

3. PHAPC120
   (R)-3-Hydroxydodecanoyl-CoA + Medium-chain length Polyhydroxyalkanoate growing. -> Coenzyme A + C12:0-Medium-chain length Polyhydroxyalkanoate.  (cytosol)
   Genes: WP_076630124.1 or WP_076630515.1

4. DPHAPC120
   Coenzyme A + C12:0-Medium-chain length Polyhydroxyalkanoate. -> (R)-3-Hydroxydodecanoyl-CoA + Medium-chain length Polyhydroxyalkanoate growing.  (cytosol)

5. PHAPC121
   (R)-Hydroxydodecanoyl-5-en-CoA + Medium-chain length Polyhydroxyalkanoate growing. -> Coenzyme A + C12:1-Medium-chain length Polyhydroxyalkanoate.  (cytosol)
   Genes: WP_076630124.1 or WP_076630515.1

6. DPHAPC121
   Coenzyme A + C12:1-Medium-chain length Polyhydroxyalkanoate. -> (R)-Hydroxydodecanoyl-5-en-CoA + Medium-chain length Polyhydroxyalkanoate growing.  (cytosol)

7. PHAPC140
   (R)-3-hydroxytetradecanoyl-coa + Medium-chain length Polyhydroxyalkanoate growing. -> Coenzyme A + C14:0-Medium-chain length Polyhydroxyalkanoate.  (cytosol)
   Genes: WP_076630124.1 or WP_076630515.1

8. DPHAPC140
   Coenzyme A + C14:0-Medium-chain length Polyhydroxyalkanoate. -> (R)-3-hydroxytetradecanoyl-coa + Medium-chain length Polyhydroxyalkanoate growing.  (cytosol)

9. PHAPC141
   (R)-3-hydroxy-cis-myristol-7-eoyl-CoA + Medium-chain length Polyhydroxyalkanoate growing. -> Coenzyme A + C14:1-Medium-chain length Polyhydroxyalkanoate.  (cytosol)
   Genes: WP_076630124.1 or WP_076630515.1

10. DPHAPC141
   Coenzyme A + C14:1-Medium-chain length Polyhydroxyalkanoate. -> (R)-3-hydroxy-cis-myristol-7-eoyl-CoA + Medium-chain length Polyhydroxyalkanoate growing.  (cytosol)

11. PHAPC60
   (R)-Hydroxyhexanoyl-CoA + Medium-chain length Polyhydroxyalkanoate growing. -> Coenzyme A + C6:0-Medium-chain length Polyhydroxyalkanoate  (cytosol)
   Genes: WP_076630124.1 or WP_076630515.1

12. DPHAPC60
   Coenzyme A + C6:0-Medium-chain length Polyhydroxyalkanoate -> (R)-Hydroxyhexanoyl-CoA + Medium-chain length Polyhydroxyalkanoate growing.  (cytosol)

13. PHAPC80
   (R)-Hydroxyoctanoyl-CoA + Medium-chain length Polyhydroxyalkanoate growing. -> Coenzyme A + C8:0-Medium-chain length Polyhydroxyalkanoate.  (cytosol)
   Genes: WP_076630124.1 or WP_076630515.1

14. DPHAPC80
   Coenzyme A + C8:0-Medium-chain length Polyhydroxyalkanoate. -> (R)-Hydroxyoctanoyl-CoA + Medium-chain length Polyhydroxyalkanoate growing.  (cytosol)